A KEGG organism pathway
Organism: Staphylococcus lugdunensis HKU09-01 (Prokaryotes > Bacteria > Bacilli > Staphylococcus)
Genes are placed on KEGG's reference pathway by orthology. The organism may not use every step.

## Reactions
* D-Glucose 1-phosphate <=> D-Glucose 6-phosphate (R08639, EC 5.4.2.2). Catalysed by phosphoglucomutase: SLGD_00511.
* 1D-myo-Inositol 3-phosphate => myo-Inositol. 1D-myo-Inositol 3-phosphate + H2O <=> myo-Inositol + Orthophosphate (R01187, EC 3.1.3.25). Catalysed by myo-inositol-1(or 4)-monophosphatase: SLGD_00718, SLGD_01767.
* D-Glucose => D-Glucose 6-phosphate. ATP + D-Glucose <=> ADP + D-Glucose 6-phosphate (R00299, EC 2.7.1.2). Catalysed by glucokinase: SLGD_01368.

The pathway described above: Streptomycin biosynthesis - Staphylococcus lugdunensis HKU09-01
KEGG pathway slg00521
Class: Metabolism > Biosynthesis of other secondary metabolites

Streptomycin is an aminocyclitol-aminoglycoside antibiotic produced by Streptomyces griseus. Streptomycin consists of aminocyclitol (streptidine), 6-deoxyhexose (streptose), and N-methyl-L-glucosamine moieties, which are formed by independent biosynthetic pathways. All of the moieties are derived from D-glucose. The streptidine moiety is synthesized via myo-inositol, which is then oxidized at C-1 and transaminated to give scyllo-inosamine. After phosphorylation, the compound is transamidinated by arginine. The same procedure is repeated at the C-3 position. The streptose moiety is made from D-glucose via a dTDP-glucose pathway. The exact biosynthetic route for the N-methyl-L-glucosamine moiety is unknown, though the biosynthetic gene cluster have been proposed.
